One subsystem of EMBL GEMs Gramella portivictoriae DSM 23547, a genome-scale metabolic model of Gramella portivictoriae DSM 23547: 4 reactions and 5 genes.
The model file names no subsystems; reactions are grouped by the subsystem or pathway that their identifiers have in BiGG, VMH, KEGG or MetaCyc, so a group may be only a fragment of its pathway.

- Dihydroxyacetone phosphate → Methylglyoxal + Phosphate in the cytosol. Methylglyoxal synthase (EC 4.2.3.3), encoded by WP_026915998.1 or WP_026916242.1 (can also be spontaneous).
- H+ + Methylglyoxal + Nicotinamide adenine dinucleotide phosphate - reduced → Acetol + Nicotinamide adenine dinucleotide phosphate in the cytosol. Aldose reductase (methylglyoxal) (EC 1.1.1.-), encoded by WP_026916271.1.
- Reduced glutathione + Methylglyoxal → (R)-S-Lactoylglutathione in the cytosol. Lactoylglutathione lyase (EC 4.4.1.5), encoded by WP_026914754.1.
- H2O + (R)-S-Lactoylglutathione → Reduced glutathione + H+ + D-Lactate in the cytosol. Hydroxyacylglutathione hydrolase (EC 3.1.2.6), encoded by WP_026915792.1.

Subsystem: Methylglyoxal Metabolism